Peptidoglycan biosynthesis - Neisseria zoodegmatis
KEGG pathway nzo00550
Organism: Neisseria zoodegmatis (Prokaryotes > Bacteria > Betaproteobacteria > Neisseria)
The steps and any description are KEGG's general ones. This genome's genes are matched to them by orthology.
Class: Metabolism > Glycan biosynthesis and metabolism

Peptidoglycan is a macromolecule made of long aminosugar strands cross-linked by short peptides. It forms the cell wall in bacteria surrounding the cytoplasmic membrane. The glycan strands are typically comprised of repeating N-acetylglucosamine (GlcNAc) and N-acetylmuramic acid (MurNAc) disaccharides. Each MurNAc is linked to a peptide of three to five amino acid residues. Disaccharide subunits are first assembled on the cytoplasmic side of the bacterial membrane on a polyisoprenoid anchor (lipid I and II). Polymerization of disaccharide subunits by transglycosylases and cross-linking of glycan strands by transpeptidases occur on the other side of the membrane. Bacterial cell wall biosynthesis inhibitors form a major class of antibiotics.

Reactions:
* UDP-N-acetyl-alpha-D-glucosamine => UDP-N-acetyl-3-(1-carboxyvinyl)-D-glucosamine. Phosphoenolpyruvate + UDP-N-acetyl-alpha-D-glucosamine <=> UDP-N-acetyl-3-(1-carboxyvinyl)-D-glucosamine + Orthophosphate (R00660, EC 2.5.1.7). Catalysed by UDP-N-acetylglucosamine 1-carboxyvinyltransferase: murA (SAMEA4504057_0288).
* UDP-N-acetyl-3-(1-carboxyvinyl)-D-glucosamine => UDP-N-acetylmuramate. UDP-N-acetylmuramate + NAD+ <=> UDP-N-acetyl-3-(1-carboxyvinyl)-D-glucosamine + NADH + H+ (R03191, EC 1.3.1.98). Catalysed by UDP-N-acetylmuramate dehydrogenase: murB (SAMEA4504057_1145).
* UDP-N-acetylmuramate => UDP-N-acetylmuramoyl-L-alanine. ATP + UDP-N-acetylmuramate + L-Alanine <=> ADP + Orthophosphate + UDP-N-acetylmuramoyl-L-alanine (R03193, EC 6.3.2.8). Catalysed by UDP-N-acetylmuramate--alanine ligase: murC (SAMEA4504057_0383).
* UDP-N-acetylmuramoyl-L-alanine => UDP-N-acetylmuramoyl-L-alanyl-D-glutamate. ATP + UDP-N-acetylmuramoyl-L-alanine + D-Glutamate <=> ADP + Orthophosphate + UDP-N-acetylmuramoyl-L-alanyl-D-glutamate (R02783, EC 6.3.2.9). Catalysed by UDP-N-acetylmuramoylalanine--D-glutamate ligase: murD (SAMEA4504057_0378).
* UDP-N-acetylmuramoyl-L-alanyl-gamma-D-glutamyl-L-lysine + D-Alanyl-D-alanine => UDPMurNAc(oyl-L-Ala-D-gamma-Glu-L-Lys-D-Ala-D-Ala). ATP + UDP-N-acetylmuramoyl-L-alanyl-gamma-D-glutamyl-L-lysine + D-Alanyl-D-alanine <=> ADP + Orthophosphate + UDPMurNAc(oyl-L-Ala-D-gamma-Glu-L-Lys-D-Ala-D-Ala) (R04573, EC 6.3.2.10). Catalysed by UDP-N-acetylmuramoyl-tripeptide--D-alanyl-D-alanine ligase: murF (SAMEA4504057_0372).
* UDPMurNAc(oyl-L-Ala-D-gamma-Glu-L-Lys-D-Ala-D-Ala) + di-trans,poly-cis-Undecaprenyl phosphate => MurAc(oyl-L-Ala-D-gamma-Glu-L-Lys-D-Ala-D-Ala)-diphospho-undecaprenol. UDPMurNAc(oyl-L-Ala-D-gamma-Glu-L-Lys-D-Ala-D-Ala) + di-trans,poly-cis-Undecaprenyl phosphate <=> UMP + MurAc(oyl-L-Ala-D-gamma-Glu-L-Lys-D-Ala-D-Ala)-diphospho-undecaprenol (R05629, EC 2.7.8.13). Catalysed by phospho-N-acetylmuramoyl-pentapeptide-transferase: mraY (SAMEA4504057_0375).
* MurAc(oyl-L-Ala-D-gamma-Glu-L-Lys-D-Ala-D-Ala)-diphospho-undecaprenol => Undecaprenyl-diphospho-N-acetylmuramoyl-(N-acetylglucosamine)-L-alanyl-gamma-D-glutamyl-L-lysyl-D-alanyl-D-alanine. MurAc(oyl-L-Ala-D-gamma-Glu-L-Lys-D-Ala-D-Ala)-diphospho-undecaprenol + UDP-N-acetyl-alpha-D-glucosamine <=> Undecaprenyl-diphospho-N-acetylmuramoyl-(N-acetylglucosamine)-L-alanyl-gamma-D-glutamyl-L-lysyl-D-alanyl-D-alanine + UDP (R05662, EC 2.4.1.227). Catalysed by UDP-N-acetylglucosamine--N-acetylmuramyl-(pentapeptide) pyrophosphoryl-undecaprenol N-acetylglucosamine transferase: murG (SAMEA4504057_0382).
* UDP-N-acetylmuramoyl-L-alanyl-D-glutamate => UDP-N-acetylmuramoyl-L-alanyl-gamma-D-glutamyl-meso-2,6-diaminopimelate. ATP + UDP-N-acetylmuramoyl-L-alanyl-D-glutamate + meso-2,6-Diaminoheptanedioate <=> ADP + Orthophosphate + UDP-N-acetylmuramoyl-L-alanyl-gamma-D-glutamyl-meso-2,6-diaminopimelate (R02788, EC 6.3.2.13). Catalysed by UDP-N-acetylmuramoyl-L-alanyl-D-glutamate--2,6-diaminopimelate ligase: murE (SAMEA4504057_0369).
* UDP-N-acetylmuramoyl-L-alanyl-gamma-D-glutamyl-meso-2,6-diaminopimelate + D-Alanyl-D-alanine => UDP-N-acetylmuramoyl-L-alanyl-D-glutamyl-6-carboxy-L-lysyl-D-alanyl-D-alanine. ATP + UDP-N-acetylmuramoyl-L-alanyl-gamma-D-glutamyl-meso-2,6-diaminopimelate + D-Alanyl-D-alanine <=> ADP + Orthophosphate + UDP-N-acetylmuramoyl-L-alanyl-D-glutamyl-6-carboxy-L-lysyl-D-alanyl-D-alanine (R04617, EC 6.3.2.10). Catalysed by UDP-N-acetylmuramoyl-tripeptide--D-alanyl-D-alanine ligase: murF.
* UDP-N-acetylmuramoyl-L-alanyl-D-glutamyl-6-carboxy-L-lysyl-D-alanyl-D-alanine + di-trans,poly-cis-Undecaprenyl phosphate => Undecaprenyl-diphospho-N-acetylmuramoyl-L-alanyl-D-glutamyl-meso-2,6-diaminopimeloyl-D-alanyl-D-alanine. UDP-N-acetylmuramoyl-L-alanyl-D-glutamyl-6-carboxy-L-lysyl-D-alanyl-D-alanine + di-trans,poly-cis-Undecaprenyl phosphate <=> UMP + Undecaprenyl-diphospho-N-acetylmuramoyl-L-alanyl-D-glutamyl-meso-2,6-diaminopimeloyl-D-alanyl-D-alanine (R05630, EC 2.7.8.13). Catalysed by phospho-N-acetylmuramoyl-pentapeptide-transferase: mraY.
* Undecaprenyl-diphospho-N-acetylmuramoyl-L-alanyl-D-glutamyl-meso-2,6-diaminopimeloyl-D-alanyl-D-alanine => Undecaprenyl-diphospho-N-acetylmuramoyl-(N-acetylglucosamine)-L-alanyl-D-glutamyl-meso-2,6-diaminopimeloyl-D-alanyl-D-alanine. Undecaprenyl-diphospho-N-acetylmuramoyl-L-alanyl-D-glutamyl-meso-2,6-diaminopimeloyl-D-alanyl-D-alanine + UDP-N-acetyl-alpha-D-glucosamine <=> Undecaprenyl-diphospho-N-acetylmuramoyl-(N-acetylglucosamine)-L-alanyl-D-glutamyl-meso-2,6-diaminopimeloyl-D-alanyl-D-alanine + UDP (R05032, EC 2.4.1.227). Catalysed by UDP-N-acetylglucosamine--N-acetylmuramyl-(pentapeptide) pyrophosphoryl-undecaprenol N-acetylglucosamine transferase: murG.
* UDP-N-acetyl-3-(1-carboxyvinyl)-D-glucosamine => UDP-N-acetylmuramate. UDP-N-acetylmuramate + NADP+ <=> UDP-N-acetyl-3-(1-carboxyvinyl)-D-glucosamine + NADPH + H+ (R03192, EC 1.3.1.98). Catalysed by UDP-N-acetylmuramate dehydrogenase: murB.
* D-Alanine <=> D-Alanyl-D-alanine. ATP + 2 D-Alanine <=> ADP + Orthophosphate + D-Alanyl-D-alanine (R01150, EC 6.3.2.4). Catalysed by D-alanine-D-alanine ligase: ddl (SAMEA4504057_0384).
* trans,trans-Farnesyl diphosphate => di-trans,poly-cis-Undecaprenyl diphosphate. trans,trans-Farnesyl diphosphate + 8 Isopentenyl diphosphate <=> di-trans,poly-cis-Undecaprenyl diphosphate + 8 Diphosphate (R06447, EC 2.5.1.31). Catalysed by undecaprenyl diphosphate synthase: uppS (SAMEA4504057_0494).
* di-trans,poly-cis-Undecaprenyl diphosphate => di-trans,poly-cis-Undecaprenyl phosphate. di-trans,poly-cis-Undecaprenyl diphosphate + H2O <=> di-trans,poly-cis-Undecaprenyl phosphate + Orthophosphate (R05627, EC 3.6.1.27). Catalysed by undecaprenyl-diphosphatase: uppP (SAMEA4504057_2270).

Other genes on the map:
* penA_1 (SAMEA4504057_0368): penicillin-binding protein 2 [K03587; EC 3.4.16.4]
* ftsW (SAMEA4504057_0381): peptidoglycan glycosyltransferase [K03588; EC 2.4.99.28]
* mtgA (SAMEA4504057_0580): monofunctional biosynthetic peptidoglycan transglycosylase [K03814; EC 2.4.99.28]
* mrcA (SAMEA4504057_0553): protein PonA [K05366; EC 2.4.99.28, 3.4.16.4]
* penA_2 (SAMEA4504057_1591): penicillin-binding protein 2 [K05515; EC 3.4.16.4]
* mrdB (SAMEA4504057_1590): peptidoglycan glycosyltransferase [K05837; EC 2.4.99.28]
* dacC (SAMEA4504057_1494): D-alanyl-D-alanine carboxypeptidase [K07258; EC 3.4.16.4]
